One subsystem of 1175313.3 (emmamglass/ProbioticsAndWomensHealth), a genome-scale metabolic model of Rickettsia honei RB: 10 reactions and 11 genes.
The model file names no subsystems; reactions are grouped by the subsystem or pathway that their identifiers have in BiGG, VMH, KEGG or MetaCyc, so a group may be only a fragment of its pathway.
Gene identifiers with a prefix, such as rsv:Rsl_1335, appear to be sequence matches in KEGG and can belong to other species.

reaction | equation | compartment | EC | gene rule | PMID
Aspartate Kinase | ATP + L-Aspartate <-> ADP + 4-Phospho-L-aspartate | cytosol | 2.7.2.4 | rsv:Rsl_1335 | -
Aspartate-Semialdehyde Dehydrogenase | 4-Phospho-L-aspartate + NADPH + H+ <-> L-Aspartate4-semialdehyde + NADP + Phosphate | cytosol | 1.2.1.11 | rco:RC0430 or kci:CKCE_0405 | -
5,10-Methylenetetrahydrofolate:glycine hydroxymethyltransferase | L-Serine + Tetrahydrofolate <-> Glycine + 5-10-Methylenetetrahydrofolate + H2O | cytosol | 2.1.2.1 | rri:A1G_06305 | -
5-aminolevulinate synthase | Glycine + H+ + Succinyl-CoA <-> CoA + CO2 + 5-Aminolevulinate | cytosol | 2.3.1.37 | rco:RC1303 | -
dihydrolipoylprotein:NAD+ oxidoreductase | Dihydrolipolprotein + NAD <-> Lipoylprotein + NADH + H+ | cytosol | 1.8.1.4 | rrj:RrIowa_1449 or rph:RSA_04265 | -
O-Phospho-L-homoserine phospho-lyase (adding water) | O-Phospho-L-homoserine + H2O -> L-Threonine + Phosphate | cytosol | 4.2.3.1, 4.2.99.2 | cft:CFF04554_1068 | -
L-serine dehydratase | L-Threonine -> 2-Oxobutyrate + NH3 | cytosol | 4.3.1.19 | rco:RC0628 | -
Creatine amidinohydrolase | Creatine + H2O -> Urea + Sarcosine | cytosol | 3.5.3.3 | cfn:CFAL_02435 | -
L-Serine Ammonia-Lyase | L-Serine -> NH3 + Pyruvate | cytosol | 4.2.1.13, 4.3.1.17, 4.3.1.19 | rco:RC0628 | -
Cdp-Diacylglycerol:L-Serine 3-Phosphatidyltransferase | L-Serine + CDP-diacylglycerol <-> CMP + H+ + ps_BS | cytosol | 2.7.8.8 | rco:RC0326 | -

Subsystem: Glycine, serine and threonine metabolism